Nitrogen metabolism - Schaalia odontolytica
KEGG pathway soo00910
Organism: Schaalia odontolytica (Prokaryotes > Bacteria > Actinomycetota > Schaalia)
Projected from a reference pathway through KEGG orthologs, so not all of it need apply to this organism.
Class: Metabolism > Energy metabolism

[Denitrification, nitrate => nitrogen (module M00529, partly present)]
1) Nitrate <=> Nitrite. Nitrite + Acceptor + H2O <=> Nitrate + Reduced acceptor (R00798, EC 1.7.99.-). Catalysed by nitrate reductase / nitrite oxidoreductase, alpha subunit: FBF35_01050; nitrate reductase / nitrite oxidoreductase, beta subunit: narH (FBF35_01055); nitrate reductase gamma subunit: narI (FBF35_01065).
2) Nitrite => Nitric oxide. Nitric oxide + H2O + Ferricytochrome c <=> Nitrite + Ferrocytochrome c + H+ (R00783, EC 1.7.2.1). Catalysed by nitrite reductase (NO-forming): FBF35_09755. Alternatively: Nitric oxide + H2O + Oxidized azurin <=> Nitrite + Reduced azurin + H+ (R00785, EC 1.7.2.1). Catalysed by nitrite reductase (NO-forming): FBF35_09755.
3) Nitric oxide => Nitrous oxide. Reaction R00294. No gene is listed for this step.
4) Nitrous oxide => Nitrogen. Reaction R02804. No gene is listed for this step.

[Further reactions]
- Nitrate => Nitrite. Nitrate + Hydroquinone <=> Nitrite + Quinone + H2O (R09497, EC 1.7.5.1). Catalysed by nitrate reductase / nitrite oxidoreductase, alpha subunit: FBF35_01050; nitrate reductase / nitrite oxidoreductase, beta subunit: narH; nitrate reductase gamma subunit: narI.
- Ammonia => L-Glutamine. ATP + L-Glutamate + Ammonia <=> ADP + Orthophosphate + L-Glutamine (R00253, EC 6.3.1.2). Catalysed by glutamine synthetase: FBF35_07945, glnA (FBF35_05535), FBF35_05850.
- L-Glutamate <=> Ammonia. L-Glutamate + NADP+ + H2O <=> 2-Oxoglutarate + Ammonia + NADPH + H+ (R00248, EC 1.4.1.4). Catalysed by glutamate dehydrogenase (NADP+): FBF35_07730.

[Other genes on the map]
- FBF35_01045: NarK/NasA family nitrate transporter [K02575]
